Tetrahydrofolate biosynthesis in Denitrobaculum tricleocarpae

Class: Cofactor biosynthesis. Proteins placed by automatic annotation (unreviewed entries).

Sub-pathway: 7,8-dihydrofolate from 2-amino-4-hydroxy-6-hydroxymethyl-7,8-dihydropteridine diphosphate and 4-aminobenzoate
Step 2 of 2: tetrahydrofolate synthase (EC 6.3.2.17); dihydrofolate synthase (EC 6.3.2.12). Genes: FKG95_21395 (A0A545TG65)
  (6S)-5,6,7,8-tetrahydrofolyl-(gamma-L-Glu)(n) + L-glutamate + ATP = (6S)-5,6,7,8-tetrahydrofolyl-(gamma-L-Glu)(n+1) + ADP + phosphate + H(+) [RHEA:10580]
  7,8-dihydropteroate + L-glutamate + ATP = 7,8-dihydrofolate + ADP + phosphate + H(+) [RHEA:23584]
  (6R)-5,10-methylenetetrahydrofolyl-(gamma-L-Glu)(n) + L-glutamate + ATP = (6R)-5,10-methylenetetrahydrofolyl-(gamma-L-Glu)(n+1) + ADP + phosphate + H(+) [RHEA:51912]
  10-formyltetrahydrofolyl-(gamma-L-Glu)(n) + L-glutamate + ATP = 10-formyltetrahydrofolyl-(gamma-L-Glu)(n+1) + ADP + phosphate + H(+) [RHEA:51904]

Sub-pathway: 5,6,7,8-tetrahydrofolate from 7,8-dihydrofolate
Step 1 of 1: dihydrofolate reductase (EC 1.5.1.3). Genes: FKG95_27445 (A0A545T0V5)
  (6S)-5,6,7,8-tetrahydrofolate + NADP(+) = 7,8-dihydrofolate + NADPH + H(+) [RHEA:15009]

Not placed at a step:
Other members. Genes: folK (FKG95_10605, A0A545TTX6)
